EMBL GEMs Thiothrix flexilis DSM 14609: Murein Biosynthesis
Organism: Thiothrix flexilis DSM 14609
11 reactions and 9 genes.
The model file names no subsystems; reactions are grouped by the subsystem or pathway that their identifiers have in BiGG, VMH, KEGG or MetaCyc, so a group may be only a fragment of its pathway.

1. Murein D,D-carboxypeptidase (murein5p3p) (periplasm) (MDDCP5pp), EC 3.4.16.4
   H2O + Two linked disacharide pentapeptide and tripeptide murein units (uncrosslinked, middle of chain) => D-Alanine + Two linked disacharide tetrapeptide and tripeptide murein units (uncrosslinked, middle of chain)  (periplasm)
   Genes: WP_020558966.1 or WP_020561260.1

2. Murein polymerizing transglycosylase (MPTG)
   2 Undecaprenyl-diphospho-N-acetylmuramoyl-(N-acetylglucosamine)-L-ala-D-glu-meso-2,6-diaminopimeloyl-D-ala-D-ala [cytosol] => 2 H+ [cytosol] + 2 Undecaprenyl diphosphate [cytosol] + Two linked disacharide pentapeptide murein units (uncrosslinked, middle of chain) [periplasm]
   Genes: WP_020558685.1 or WP_020559715.1 or WP_020559971.1 or WP_020561334.1 or (WP_020558685.1 and WP_020560471.1) or (WP_020559715.1 and WP_020560471.1) or (WP_020559971.1 and WP_020560471.1)

3. Murein crosslinking transpeptidase 1A:(A2pm->D-ala) (periplasm) (MCTP1App)
   Two linked disacharide pentapeptide murein units (uncrosslinked, middle of chain) => D-Alanine + Two disacharide linked murein units, pentapeptide crosslinked tetrapeptide (A2pm->D-ala) (middle of chain)  (periplasm)
   Genes: WP_020558969.1 or WP_020559715.1 or WP_020559971.1 or WP_020560359.1

4. Murein D,D-carboxypeptidase (murein5px4p) (periplasm) (MDDCP1pp), EC 3.4.16.4
   H2O + Two disacharide linked murein units, pentapeptide crosslinked tetrapeptide (A2pm->D-ala) (middle of chain) => D-Alanine + Two disacharide linked murein units, tetrapeptide corsslinked tetrapeptide (A2pm->D-ala) (middle of chain)  (periplasm)
   Genes: WP_020558966.1 or WP_020561260.1

5. Murein crosslinking transpeptidase 1B:(A2pm->A2pm) (periplasm) (MCTP1Bpp)
   Two linked disacharide pentapeptide murein units (uncrosslinked, middle of chain) => D-Alanyl-D-alanine + Two disacharide linked murein units, pentapeptide corsslinked tripeptide (A2pm->A2pm) (middle of chain)  (periplasm)
   Genes: WP_020559715.1 or WP_020559971.1

6. Murein L,D-carboxypeptidase (murein5px3p) (periplasm) (MLDCP3App), EC 3.4.17.13
   H2O + Two disacharide linked murein units, pentapeptide corsslinked tripeptide (A2pm->A2pm) (middle of chain) => D-Alanyl-D-alanine + Two disacharide linked murein units, tripeptide crosslinked tripeptide (A2pm->A2pm) (middle of chain)  (periplasm)

7. Murein D,D-carboxypeptidase (murein5p5p) (periplasm) (MDDCP3pp), EC 3.4.16.4
   H2O + Two linked disacharide pentapeptide murein units (uncrosslinked, middle of chain) => D-Alanine + Two linked disacharide pentapeptide and tetrapeptide murein units (uncrosslinked, middle of chain)  (periplasm)
   Genes: WP_020558966.1 or WP_020561260.1

8. Murein D,D-carboxypeptidase (murein5p4p) (periplasm) (MDDCP4pp), EC 3.4.16.4
   H2O + Two linked disacharide pentapeptide and tetrapeptide murein units (uncrosslinked, middle of chain) => D-Alanine + Two linked disacharide tetrapeptide murein units (uncrosslinked, middle of chain)  (periplasm)
   Genes: WP_020558966.1 or WP_020561260.1

9. Murein polymerizing transglycosylase 2 (three linked units) (MPTG2)
   Undecaprenyl-diphospho-N-acetylmuramoyl-(N-acetylglucosamine)-L-ala-D-glu-meso-2,6-diaminopimeloyl-D-ala-D-ala [cytosol] + Two linked disacharide pentapeptide murein units (uncrosslinked, middle of chain) [periplasm] => H+ [cytosol] + Undecaprenyl diphosphate [cytosol] + Three linked disacharide pentapeptide murein units (uncrosslinked, middle of chain) [periplasm]
   Genes: WP_020558685.1 or WP_020559715.1 or WP_020559971.1 or WP_020561334.1 or (WP_020558685.1 and WP_020560471.1) or (WP_020559715.1 and WP_020560471.1) or (WP_020559971.1 and WP_020560471.1)

10. Murein crosslinking transpeptidase 1A:(A2pm->D-ala) (periplasm) (MCTP2App)
   Three linked disacharide pentapeptide murein units (uncrosslinked, middle of chain) => 2 D-Alanine + Three disacharide linked murein units (pentapeptide crosslinked tetrapeptide (A2pm->D-ala) tetrapeptide corsslinked tetrapeptide (A2pm->D-ala)) (middle of chain)  (periplasm)
   Genes: WP_020558969.1 or WP_020559715.1 or WP_020559971.1 or WP_020560359.1

11. Murein D,D-carboxypeptidase (murein5px4px4p) (periplasm) (MDDCP2pp), EC 3.4.16.4
   H2O + Three disacharide linked murein units (pentapeptide crosslinked tetrapeptide (A2pm->D-ala) tetrapeptide corsslinked tetrapeptide (A2pm->D-ala)) (middle of chain) => D-Alanine + Three disacharide linked murein units (tetrapeptide crosslinked tetrapeptide (A2pm->D-ala) & tetrapeptide corsslinked tetrapeptide (A2pm->D-ala)) (middle of chain)  (periplasm)
   Genes: WP_020558966.1 or WP_020561260.1

Genes: WP_020558969.1, WP_020559715.1, WP_020559971.1, WP_020560359.1, WP_020558966.1, WP_020561260.1, WP_020558685.1, WP_020561334.1, WP_020560471.1